EMBL GEMs Bartonella washoensis Sb944nv: Glycine and Serine Metabolism
Organism: Bartonella washoensis Sb944nv
6 reactions and 4 genes.
The model file names no subsystems; reactions are grouped by the subsystem or pathway that their identifiers have in BiGG, VMH, KEGG or MetaCyc, so a group may be only a fragment of its pathway.

1. Glycine hydroxymethyltransferase, reversible, EC 2.1.2.1
   L-Serine + 5,6,7,8-Tetrahydrofolate ⇌ Glycine + H2O + 5,10-Methylenetetrahydrofolate  (cytosol)
   Genes: WP_006923315.1

2. Glycine C-acetyltransferase, EC 2.3.1.37
   Acetyl-CoA + Glycine ⇌ L-2-Amino-3-oxobutanoate + CoA  (cytosol)

3. Phosphoglycerate dehydrogenase, EC 1.1.1.95
   3-Phospho-D-glycerate + NAD+ → 3-Phosphohydroxypyruvate + H+ + NADH  (cytosol)
   Genes: WP_006924374.1

4. Phosphoserine transaminase, EC 2.6.1.52
   3-Phosphohydroxypyruvate + L-Glutamate → 2-Oxoglutarate + O-Phospho-L-serine  (cytosol)
   Genes: WP_006922943.1

5. D-serine deaminase, EC 4.3.1.18
   D-Serine → Ammonium + Pyruvate  (cytosol)

6. L-serine deaminase, EC 4.3.1.19
   L-Serine → Ammonium + Pyruvate  (cytosol)
   Genes: WP_006923216.1